MapMan bin: Photosynthesis > photophosphorylation > photosystem II > PS-II complex > oxygen-evolving center (OEC) extrinsic components
Species: Lolium perenne
Database: MapMan bin assignment (PLAZA 5.0)
Identifier: 1.1.1.2.2
Parent bin: Photosynthesis > photophosphorylation > photosystem II > PS-II complex
Child terms with annotated genes: Photosynthesis > photophosphorylation > photosystem II > PS-II complex > oxygen-evolving center (OEC) extrinsic components > component OEC33/PsbO (1); Photosynthesis > photophosphorylation > photosystem II > PS-II complex > oxygen-evolving center (OEC) extrinsic components > component OEC23/PsbP (1); Photosynthesis > photophosphorylation > photosystem II > PS-II complex > oxygen-evolving center (OEC) extrinsic components > component OEC16/PsbQ (1)

Photosynthesis > photophosphorylation > photosystem II > PS-II complex > oxygen-evolving center (OEC) extrinsic components > component OEC33/PsbO (1):
- V3.Lp_chr2_0G11570

Photosynthesis > photophosphorylation > photosystem II > PS-II complex > oxygen-evolving center (OEC) extrinsic components > component OEC23/PsbP (1):
V3.Lp_chr2_0G12192

Photosynthesis > photophosphorylation > photosystem II > PS-II complex > oxygen-evolving center (OEC) extrinsic components > component OEC16/PsbQ (1):
V3.Lp_chr2_0G7352
